Organism: Acer truncatum
Source: MapMan bin assignment (PLAZA 5.0)

Genes assigned to this bin (1):
- Atru.chr5.3088

MapMan bin: Protein biosynthesis > ribosome biogenesis > large ribosomal subunit (LSU) > LSU processome > pre-60S ribosomal subunit nuclear assembly > assembly factor (NOP4)
Identifier: 17.1.2.2.1.2
Parent bin: Protein biosynthesis > ribosome biogenesis > large ribosomal subunit (LSU) > LSU processome > pre-60S ribosomal subunit nuclear assembly
